Pathway: Carbon fixation pathways in prokaryotes - Actinomadura sp. WMMB 499
KEGG pathway actw00720
Organism: Actinomadura sp. WMMB 499 (Prokaryotes > Bacteria > Actinomycetota > Actinomadura)
The steps and any description are KEGG's general ones. This genome's genes are matched to them by orthology.
Class: Metabolism > Energy metabolism

Reductive citrate cycle (Arnon-Buchanan cycle) (module M00173, partly present)
Step 1: Acetyl-CoA => Pyruvate. 2 Reduced ferredoxin + Acetyl-CoA + CO2 + 2 H+ <=> 2 Oxidized ferredoxin + Pyruvate + CoA (R01196, EC 1.2.7.11). Catalysed by 2-oxoglutarate/2-oxoacid ferredoxin oxidoreductase subunit alpha: F7P10_24605; 2-oxoglutarate/2-oxoacid ferredoxin oxidoreductase subunit beta: F7P10_24600.
Step 2: Pyruvate => Phosphoenolpyruvate. ATP + Pyruvate + Orthophosphate <=> AMP + Phosphoenolpyruvate + Diphosphate (R00206, EC 2.7.9.1). Catalysed by pyruvate, orthophosphate dikinase: F7P10_25260, ppdK (F7P10_35665).
Step 3: Phosphoenolpyruvate => Oxaloacetate. Orthophosphate + Oxaloacetate <=> H2O + Phosphoenolpyruvate + CO2 (R00345, EC 4.1.1.31). Catalysed by phosphoenolpyruvate carboxylase: F7P10_12265.
Alternative to steps 2-3: Pyruvate => Oxaloacetate. ATP + Pyruvate + HCO3- <=> ADP + Orthophosphate + Oxaloacetate (R00344, EC 6.4.1.1). Catalysed by pyruvate carboxylase: F7P10_11480.
Step 4: Oxaloacetate => (S)-Malate. (S)-Malate + NAD+ <=> Oxaloacetate + NADH + H+ (R00342, EC 1.1.1.37). Catalysed by malate dehydrogenase: F7P10_12670.
Step 5: (S)-Malate <=> Fumarate. (S)-Malate <=> Fumarate + H2O (R01082, EC 4.2.1.2). Catalysed by fumarate hydratase, class I: F7P10_30575; fumarate hydratase, class II: F7P10_30565.
Step 6: Fumarate <=> Succinate. Quinone + Succinate <=> Hydroquinone + Fumarate (R02164, EC 1.3.5.1). Catalysed by succinate dehydrogenase flavoprotein subunit: F7P10_30775, F7P10_30800; succinate dehydrogenase iron-sulfur subunit: F7P10_30780, F7P10_30795; succinate dehydrogenase cytochrome b subunit: F7P10_30805.
Step 7: Succinate => Succinyl-CoA. ATP + Succinate + CoA <=> ADP + Orthophosphate + Succinyl-CoA (R00405, EC 6.2.1.5). Catalysed by succinyl-CoA synthetase alpha subunit: sucD (F7P10_12730); succinyl-CoA synthetase beta subunit: sucC (F7P10_12735).
Step 8: Succinyl-CoA => 2-Oxoglutarate. 2 Reduced ferredoxin + Succinyl-CoA + CO2 + 2 H+ <=> 2 Oxidized ferredoxin + 2-Oxoglutarate + CoA (R01197, EC 1.2.7.11, 1.2.7.3). Catalysed by 2-oxoglutarate/2-oxoacid ferredoxin oxidoreductase subunit alpha: F7P10_24605; 2-oxoglutarate/2-oxoacid ferredoxin oxidoreductase subunit beta: F7P10_24600.
Step 9: 2-Oxoglutarate => Isocitrate. Isocitrate + NADP+ <=> 2-Oxoglutarate + CO2 + NADPH + H+ (R00267, EC 1.1.1.42). Catalysed by isocitrate dehydrogenase: F7P10_12675.
Step 10: Isocitrate => cis-Aconitate. Isocitrate <=> cis-Aconitate + H2O (R01900, EC 4.2.1.3). Catalysed by aconitate hydratase: acnA (F7P10_05770), F7P10_39855.
Step 11: cis-Aconitate => Citrate. Citrate <=> cis-Aconitate + H2O (R01325, EC 4.2.1.3). Catalysed by aconitate hydratase: acnA, F7P10_39855.
Step 12: Citrate => (3S)-Citryl-CoA. Reaction R01322. No gene is listed for this step.
Step 13: (3S)-Citryl-CoA => Oxaloacetate + Acetyl-CoA. Reaction R00354. No gene is listed for this step.

Further reactions
Acetyl-CoA => Malonyl-CoA. ATP + Acetyl-CoA + HCO3- <=> ADP + Orthophosphate + Malonyl-CoA (R00742, EC 6.4.1.2). Catalysed by acetyl-CoA carboxylase, biotin carboxylase subunit: F7P10_32080.
(S)-Methylmalonyl-CoA => (R)-Methylmalonyl-CoA. (R)-Methylmalonyl-CoA <=> (S)-Methylmalonyl-CoA (R02765, EC 5.1.99.1). Catalysed by methylmalonyl-CoA/ethylmalonyl-CoA epimerase: mce (F7P10_27380).
(R)-Methylmalonyl-CoA <=> Succinyl-CoA (R00833, EC 5.4.99.2). Catalysed by methylmalonyl-CoA mutase: F7P10_40955, scpA (F7P10_40960).
2-Methylfumaryl-CoA <=> 3-Methylfumaryl-CoA (R09283, EC 5.4.1.3). Catalysed by 2-methylfumaryl-CoA isomerase: F7P10_36610.
3-Methylfumaryl-CoA => (3S)-Citramalyl-CoA. 3-Methylfumaryl-CoA + H2O <=> (3S)-Citramalyl-CoA (R09282, EC 4.2.1.153). Catalysed by 3-methylfumaryl-CoA hydratase: F7P10_39315.
Acetoacetyl-CoA => Acetyl-CoA. 2 Acetyl-CoA <=> CoA + Acetoacetyl-CoA (R00238, EC 2.3.1.9). Catalysed by acetyl-CoA C-acetyltransferase: F7P10_12955, F7P10_14860, F7P10_22245, F7P10_26220, F7P10_27385, F7P10_28495, F7P10_29425, F7P10_30080, F7P10_32455, F7P10_38590, F7P10_39305.
10-Formyltetrahydrofolate => 5,10-Methenyltetrahydrofolate. 5,10-Methenyltetrahydrofolate + H2O <=> 10-Formyltetrahydrofolate + H+ (R01655, EC 3.5.4.9). Catalysed by methylenetetrahydrofolate dehydrogenase (NADP+) / methenyltetrahydrofolate cyclohydrolase: F7P10_12700.
5,10-Methenyltetrahydrofolate => 5,10-Methylenetetrahydrofolate. 5,10-Methylenetetrahydrofolate + NADP+ <=> 5,10-Methenyltetrahydrofolate + NADPH (R01220, EC 1.5.1.5). Catalysed by methylenetetrahydrofolate dehydrogenase (NADP+) / methenyltetrahydrofolate cyclohydrolase: F7P10_12700.
5,10-Methylenetetrahydrofolate => 5-Methyltetrahydrofolate. 5-Methyltetrahydrofolate + NAD+ <=> 5,10-Methylenetetrahydrofolate + NADH + H+ (R07168, EC 1.5.1.54). Catalysed by methylenetetrahydrofolate reductase (NADH): metF (F7P10_36575).
Acetyl phosphate <=> Acetate. ATP + Acetate <=> ADP + Acetyl phosphate (R00315, EC 2.7.2.1). Catalysed by acetate kinase: F7P10_29690.
Acetate => Acetyl-CoA. ATP + Acetate + CoA <=> AMP + Diphosphate + Acetyl-CoA (R00235, EC 6.2.1.1). Catalysed by acetyl-CoA synthetase: acs (F7P10_21405), F7P10_22180.
